Organism: Brachyspira hyodysenteriae WA1. Proteins placed by automatic annotation (unreviewed entries).

Sub-pathway: UDP from UMP (UMPK route)
Step 1 of 1: UMP kinase (EC 2.7.4.22). Genes: pryH (BHWA1_00186, A0A3B6V860)
  UMP + ATP = UDP + ADP [RHEA:24400]

Sub-pathway: CTP from UDP
Step 2 of 2: CTP synthase (glutamine hydrolyzing) (EC 6.3.4.2). Genes: pyrG (BHWA1_00899, A0A3B6VA20)
  UTP + L-glutamine + ATP + H2O = CTP + L-glutamate + ADP + phosphate + 2 H(+) [RHEA:26426]
  L-glutamine + H2O = L-glutamate + NH4(+) [RHEA:15889]
  UTP + NH4(+) + ATP = CTP + ADP + phosphate + 2 H(+) [RHEA:16597]

Pathway: CTP biosynthesis via de novo pathway (pyrimidine metabolism) in Brachyspira hyodysenteriae WA1.
